One subsystem of AGORA2 Lachnospiraceae nov ERR1022429, a genome-scale metabolic model of Lachnospiraceae nov ERR1022429, version 2.01: 14 reactions and 16 genes.
Reactions are grouped by the subsystem they have in other AGORA2 strains.

1. 4-amino-4-deoxychorismate synthase, EC 2.6.1.85
   chorismate + L-glutamine → 4-amino-4-deoxychorismate + L-glutamate  (cytoplasm)
   Genes: ERR1022429.contigs.RAST.CDS.1879

2. dihydrofolate synthase, EC 6.3.2.12
   ATP + Dihydropteroate + L-glutamate → ADP + 7,8-Dihydrofolate + proton + hydrogenphosphate  (cytoplasm)
   Genes: (ERR1022429.contigs.RAST.CDS.556 or ERR1022429.contigs.RAST.CDS.4393) and (ERR1022429.contigs.RAST.CDS.4393 or ERR1022429.contigs.RAST.CDS.556)

3. dihydrofolate reductase, EC 1.5.1.3
   7,8-Dihydrofolate + Nicotinamide adenine dinucleotide phosphate ⇌ Folate + Nicotinamide adenine dinucleotide phosphate - reduced  (cytoplasm)
   Genes: ERR1022429.contigs.RAST.CDS.264 or ERR1022429.contigs.RAST.CDS.4836

4. Dihydrofolate Reductase, EC 1.5.1.3
   7,8-Dihydrofolate + proton + Nicotinamide adenine dinucleotide phosphate - reduced ⇌ Nicotinamide adenine dinucleotide phosphate + 5,6,7,8-Tetrahydrofolate  (cytoplasm)
   Genes: ERR1022429.contigs.RAST.CDS.264 or ERR1022429.contigs.RAST.CDS.4836

5. TetrahydrofolateL-glutamate gamma-ligase (ADP-forming), EC 6.3.2.17
   ATP + L-glutamate + 5,6,7,8-Tetrahydrofolate → ADP + proton + hydrogenphosphate + Tetrahydrofolyl-[Glu](2)  (cytoplasm)
   Genes: (ERR1022429.contigs.RAST.CDS.4393 or ERR1022429.contigs.RAST.CDS.556) and (ERR1022429.contigs.RAST.CDS.556 or ERR1022429.contigs.RAST.CDS.4393)

6. Formate-Tetrahydrofolate Ligase, EC 6.3.2.17
   ATP + Formate + 5,6,7,8-Tetrahydrofolate → 10-Formyltetrahydrofolate + ADP + hydrogenphosphate  (cytoplasm)
   Genes: ERR1022429.contigs.RAST.CDS.3600

7. Folylpolyglutamate Synthetase (10Fthf), EC 6.3.2.17
   10-Formyltetrahydrofolate + ATP + 4 L-glutamate → 10-formyltetrahydrofolate-[Glu](5) + ADP + 3 Water + proton + hydrogenphosphate  (cytoplasm)
   Genes: (ERR1022429.contigs.RAST.CDS.556 or ERR1022429.contigs.RAST.CDS.4393) and (ERR1022429.contigs.RAST.CDS.556 or ERR1022429.contigs.RAST.CDS.4393)

8. Methenyltetrahydrofolate Cyclohydrolase, EC 3.5.4.9
   Water + 5,10-Methenyltetrahydrofolate ⇌ 10-Formyltetrahydrofolate + proton  (cytoplasm)
   Genes: ERR1022429.contigs.RAST.CDS.3600 or ((ERR1022429.contigs.RAST.CDS.1186 or ERR1022429.contigs.RAST.CDS.1622) and (ERR1022429.contigs.RAST.CDS.1622 or ERR1022429.contigs.RAST.CDS.1186))

9. Glutamate formiminotransferase (EC 2.1.2.5) @ Glutamate formyltransferase
   5-Formiminotetrahydrofolate + L-glutamate ⇌ N-Formimidoyl-L-glutamate + proton + 5,6,7,8-Tetrahydrofolate  (cytoplasm)
   Genes: ERR1022429.contigs.RAST.CDS.3602 or ERR1022429.contigs.RAST.CDS.2248 or ERR1022429.contigs.RAST.CDS.4977

10. Meso-diaminopimelate D-dehydrogenase, EC 1.4.1.16
   meso-2,6-Diaminoheptanedioate + Water + Nicotinamide adenine dinucleotide phosphate ⇌ proton + L-2-Amino-6-oxopimelate + Nicotinamide adenine dinucleotide phosphate - reduced + Ammonium  (cytoplasm)
   Genes: ERR1022429.contigs.RAST.CDS.1049

11. Formiminotetrahydrofolate Cyclodeaminase (Ec 4.3.1.4), EC 3.2.1.18
   5-Formiminotetrahydrofolate + 2 proton ⇌ 5,10-Methenyltetrahydrofolate + Ammonium  (cytoplasm)
   Genes: ERR1022429.contigs.RAST.CDS.3601 or ERR1022429.contigs.RAST.CDS.4978

12. Methylenetetrahydrofolate Dehydrogenase (NADP), EC 1.5.1.5
   5,10-Methylenetetrahydrofolate + Nicotinamide adenine dinucleotide phosphate ⇌ 5,10-Methenyltetrahydrofolate + Nicotinamide adenine dinucleotide phosphate - reduced  (cytoplasm)
   Genes: (ERR1022429.contigs.RAST.CDS.1186 or ERR1022429.contigs.RAST.CDS.1622) and (ERR1022429.contigs.RAST.CDS.1186 or ERR1022429.contigs.RAST.CDS.1622)

13. 5-Formethyltetrahydrofolate Cyclo-Ligase, EC 6.3.3.2
   5-formyltetrahydrofolate(2-) + ATP → ADP + 5,10-Methenyltetrahydrofolate + hydrogenphosphate  (cytoplasm)
   Genes: ERR1022429.contigs.RAST.CDS.1601

14. methylenetetrahydrofolate reductase NADPH2, EC 1.5.1.20
   5-Methyltetrahydrofolate + Nicotinamide adenine dinucleotide phosphate ⇌ 2 proton + 5,10-Methylenetetrahydrofolate + Nicotinamide adenine dinucleotide phosphate - reduced  (cytoplasm)
   Genes: ERR1022429.contigs.RAST.CDS.4288

Subsystem: Folate metabolism